Polypeptide chain elongation in Frankliniella occidentalis

Class: Protein biosynthesis. Proteins placed by automatic annotation (unreviewed entries).

Other members. Genes: LOC113209384 (A0A6J1SP07)
